Organism: Elizabethkingia occulta. Proteins placed by automatic annotation (unreviewed entries).

Sub-pathway: malonyl-CoA from acetyl-CoA
Step 1 of 1: biotin carboxylase (EC 6.3.4.14). Genes: BAZ10_03690 (A0A1T3MKV9)
  N(6)-biotinyl-L-lysyl-[protein] + hydrogencarbonate + ATP = N(6)-carboxybiotinyl-L-lysyl-[protein] + ADP + phosphate + H(+) [RHEA:13501]
Step 1 of 1: acetyl-CoA carboxytransferase (EC 2.1.3.15). Genes: accD (BAZ10_05650, A0A1T3MG89), accA (BAZ10_03640, A0A1T3MKL7)
  N(6)-carboxybiotinyl-L-lysyl-[protein] + acetyl-CoA = N(6)-biotinyl-L-lysyl-[protein] + malonyl-CoA [RHEA:54728]

Pathway: malonyl-CoA biosynthesis (lipid metabolism) in Elizabethkingia occulta.
